A KEGG organism pathway
Organism: Pantoea agglomerans C410P1 (Prokaryotes > Bacteria > Enterobacteria > Pantoea)
Genes are placed on KEGG's reference pathway by orthology. The organism may not use every step.

[Reaction sequence 1]
Step 1: L-Glutamate => N-Acetyl-L-glutamate. Acetyl-CoA + L-Glutamate <=> CoA + N-Acetyl-L-glutamate (R00259, EC 2.3.1.1). Catalysed by amino-acid N-acetyltransferase: BEE12_03015.
Step 2: N-Acetyl-L-glutamate => N-Acetyl-L-glutamate 5-phosphate. ATP + N-Acetyl-L-glutamate <=> ADP + N-Acetyl-L-glutamate 5-phosphate (R02649, EC 2.7.2.8). Catalysed by acetylglutamate kinase: BEE12_06135.
Step 3: N-Acetyl-L-glutamate 5-phosphate => N-Acetyl-L-glutamate 5-semialdehyde. N-Acetyl-L-glutamate 5-semialdehyde + Orthophosphate + NADP+ <=> N-Acetyl-L-glutamate 5-phosphate + NADPH + H+ (R03443, EC 1.2.1.38). Catalysed by N-acetyl-gamma-glutamyl-phosphate reductase: BEE12_06140.
Step 4: N-Acetyl-L-glutamate 5-semialdehyde => N-Acetylornithine. N-Acetylornithine + 2-Oxoglutarate <=> N-Acetyl-L-glutamate 5-semialdehyde + L-Glutamate (R02283, EC 2.6.1.11). Catalysed by acetylornithine/N-succinyldiaminopimelate aminotransferase: BEE12_05085.
Step 5: N-Acetylornithine => L-Ornithine. N-Acetylornithine + H2O <=> Acetate + L-Ornithine (R00669, EC 3.5.1.16). Catalysed by acetylornithine deacetylase: BEE12_06145.

[Reaction sequence 2]
Step 1: Carbamoyl phosphate + L-Ornithine => L-Citrulline. Carbamoyl phosphate + L-Ornithine <=> Orthophosphate + L-Citrulline (R01398, EC 2.1.3.3). Catalysed by ornithine carbamoyltransferase: BEE12_09470.
Step 2: L-Citrulline + L-Aspartate => N-(L-Arginino)succinate. ATP + L-Citrulline + L-Aspartate <=> AMP + Diphosphate + N-(L-Arginino)succinate (R01954, EC 6.3.4.5). Catalysed by argininosuccinate synthase: BEE12_06130.
Step 3: N-(L-Arginino)succinate => L-Arginine + Fumarate. N-(L-Arginino)succinate <=> Fumarate + L-Arginine (R01086, EC 4.3.2.1). Catalysed by argininosuccinate lyase: BEE12_06125.

[Reaction sequence 3 (genes listed for only part of it)]
Step 1: Ammonia => L-Glutamine. ATP + L-Glutamate + Ammonia <=> ADP + Orthophosphate + L-Glutamine (R00253, EC 6.3.1.2). Catalysed by glutamine synthetase: BEE12_06585.
Step 2: L-Glutamine => Carbamoyl phosphate. 2 ATP + L-Glutamine + HCO3- + H2O <=> 2 ADP + Orthophosphate + L-Glutamate + Carbamoyl phosphate (R00575, EC 6.3.5.5). Catalysed by carbamoyl-phosphate synthase large subunit: BEE12_10155; carbamoyl-phosphate synthase small subunit: BEE12_10150.
Step 3: Carbamoyl phosphate => L-Citrulline. Reaction R01398 (BEE12_09470), as in step 1 of reaction sequence 2.
Step 4: L-Citrulline => N-(L-Arginino)succinate. Reaction R01954 (BEE12_06130), as in step 2 of reaction sequence 2.
Step 5: N-(L-Arginino)succinate => L-Arginine. Reaction R01086 (BEE12_06125), as in step 3 of reaction sequence 2.
Step 6: L-Arginine => CO2 + Ammonia. Reaction R13308. No gene is listed for this step.

[Further reactions]
  N-Acetyl-L-citrulline => L-Citrulline. N-Acetyl-L-citrulline + H2O <=> Acetate + L-Citrulline (R09107, EC 3.5.1.16). Catalysed by acetylornithine deacetylase: BEE12_06145.
  L-Glutamate <=> Ammonia. L-Glutamate + NAD+ + H2O <=> 2-Oxoglutarate + Ammonia + NADH + H+ (R00243, EC 1.4.1.3). Catalysed by glutamate dehydrogenase (NAD(P)+): BEE12_20400.
  L-Glutamate <=> Ammonia. L-Glutamate + NADP+ + H2O <=> 2-Oxoglutarate + Ammonia + NADPH + H+ (R00248, EC 1.4.1.3). Catalysed by glutamate dehydrogenase (NAD(P)+): BEE12_20400.
  L-Glutamine => Ammonia. L-Glutamine + H2O <=> L-Glutamate + Ammonia (R00256, EC 3.5.1.2, 6.3.5.5). Catalysed by glutaminase: BEE12_19730; carbamoyl-phosphate synthase large subunit: BEE12_10155; carbamoyl-phosphate synthase small subunit: BEE12_10150.
  Urea <=> Urea-1-carboxylate. ATP + Urea + HCO3- <=> ADP + Orthophosphate + Urea-1-carboxylate (R00774, EC 6.3.4.6). Catalysed by urea/guanidine carboxylase: BEE12_10005, BEE12_20320.
  Urea-1-carboxylate => CO2. Urea-1-carboxylate + H2O <=> 2 CO2 + 2 Ammonia (R00005, EC 3.5.1.54). Catalysed by allophanate hydrolase: BEE12_10010.
  2-Oxoglutarate => L-Glutamate. L-Alanine + 2-Oxoglutarate <=> Pyruvate + L-Glutamate (R00258, EC 2.6.1.2). Catalysed by alanine-synthesizing transaminase: BEE12_01115.
  2-Oxoglutarate => L-Glutamate. L-Aspartate + 2-Oxoglutarate <=> Oxaloacetate + L-Glutamate (R00355, EC 2.6.1.1). Catalysed by aspartate aminotransferase: BEE12_13545.

Name of this pathway: Arginine biosynthesis - Pantoea agglomerans C410P1
KEGG pathway pagc00220
Class: Metabolism > Amino acid metabolism

[Modules complete in this genome]
  Ornithine biosynthesis, glutamate => ornithine (M00028)
  Arginine biosynthesis, ornithine => arginine (M00844)
